2-deoxy-D-ribose 1-phosphate degradation in Bison bison bison

Class: Carbohydrate degradation. Proteins placed by automatic annotation (unreviewed entries).

Sub-pathway: D-glyceraldehyde 3-phosphate and acetaldehyde from 2-deoxy-alpha-D-ribose 1-phosphate
Step 2 of 2: deoxyribose-phosphate aldolase (EC 4.1.2.4). Genes: DERA (A0A6P3IRY9)
  2-deoxy-D-ribose 5-phosphate = D-glyceraldehyde 3-phosphate + acetaldehyde [RHEA:12821]
